Phospholipid biosynthesis in Buttiauxella 3AFRM03

Genome GCF_003675305.1 (Gammaproteobacteria); 7 of 8 orthologous groups present.

- PlsB, Glycerol-3-phosphate O-acyltransferase (COG2937; EC 2.3.1.15): D8682_RS14035 (WP_121814536.1, 809 aa)
  sn-glycerol 3-phosphate + an acyl-CoA = a 1-acyl-sn-glycero-3-phosphate + CoA
- PlsC, 1-acyl-sn-glycerol-3-phosphate acyltransferase (COG0204; EC 2.3.1.51): D8682_RS02870 (WP_074388568.1, 213 aa), D8682_RS07015 (WP_064547964.1, 256 aa), D8682_RS11945 (WP_064540258.1, 251 aa), D8682_RS15380 (WP_121814637.1, 295 aa), D8682_RS20020 (WP_121814986.1, 719 aa)
  a 1-acyl-sn-glycero-3-phosphate + an acyl-CoA = a 1,2-diacyl-sn-glycero-3-phosphate + CoA
- CdsA, CDP-diglyceride synthetase (COG0575; EC 2.7.7.41): D8682_RS11095 (WP_121814274.1, 285 aa)
  a 1,2-diacyl-sn-glycero-3-phosphate + CTP + H(+) = a CDP-1,2-diacyl-sn-glycerol + diphosphate
- Cls, Phosphatidylserine/phosphatidylglycerophosphate/cardiolipin synthase (COG1502; EC 2.7.8.8): D8682_RS01045 (WP_121813240.1, 175 aa), D8682_RS06930 (WP_238392828.1, 495 aa), D8682_RS08235 (WP_121814007.1, 418 aa), D8682_RS21210 (WP_121815081.1, 451 aa), D8682_RS26105 (WP_121815563.1, 486 aa)
  a CDP-1,2-diacyl-sn-glycerol + L-serine = a 1,2-diacyl-sn-glycero-3-phospho-L-serine + CMP + H(+)
- PgsA, Phosphatidylglycerophosphate synthase (COG0558; EC 2.7.8.5): D8682_RS02860 (WP_121813484.1, 201 aa), D8682_RS06055 (WP_064545575.1, 185 aa), D8682_RS24905 (WP_064547623.1, 206 aa)
  a CDP-1,2-diacyl-sn-glycerol + sn-glycerol 3-phosphate = a 1,2-diacyl-sn-glycero-3-phospho-(1'-sn-glycero-3'-phosphate) + CMP + H(+)
- PgpA, Phosphatidylglycerophosphatase A (COG1267; EC 3.1.3.27): D8682_RS10445 (WP_064549170.1, 168 aa)
  a 1,2-diacyl-sn-glycero-3-phospho-(1'-sn-glycero-3'-phosphate) + H2O = a 1,2-diacyl-sn-glycero-3-phospho-(1'-sn-glycerol) + phosphate
- PgpB, Membrane-associated phospholipid phosphatase (COG0671; EC 3.1.3.27): D8682_RS02880 (WP_121815619.1, 428 aa), D8682_RS03710 (WP_064546366.1, 254 aa), D8682_RS23375 (WP_121815231.1, 202 aa)
  a 1,2-diacyl-sn-glycero-3-phospho-(1'-sn-glycero-3'-phosphate) + H2O = a 1,2-diacyl-sn-glycero-3-phospho-(1'-sn-glycerol) + phosphate
Not found in this genome: Psd (COG0688)
